Organism: Lactococcus lactis 1064-C11
Source: Lactococcus_lactis_1064_C11_PGDB PathoLogic 1.0 (computationally predicted pathway/genome database)

Steps:
1. GlcNAc-1,6-anhMurNAc-L-Ala-γ-D-Glu-DAP-D-Ala + H2O => N-acetyl-β-D-glucosamine-1,6-anhydro-N-acetyl-β-D-muramate + L-alanyl-γ-D-glutamyl-meso-2,6-diaminopimeloyl-D-alanine (EC 3.5.1.28)
   enzyme: N-acetylmuramoyl-L-alanine amidase sle1, encoded by sle1 (PPHIGDPK_01718)
2. N-acetyl-β-D-glucosamine-1,6-anhydro-N-acetyl-β-D-muramate + H2O => N-acetyl-β-D-glucosamine + 1,6-anhydro-N-acetyl-β-muramate (EC 3.2.1.52)
   enzyme: Beta-hexosaminidase, encoded by nagZ (PPHIGDPK_00884)
   enzyme: Beta-N-acetylhexosaminidase, encoded by strH (PPHIGDPK_02265)
3. 1,6-anhydro-N-acetyl-β-muramate + ATP + H2O => H+ + N-acetyl-D-muramate 6-phosphate + ADP (EC 2.7.1.170)
   no enzyme is linked to this step in the database
4. N-acetyl-D-muramate 6-phosphate + H2O <=> N-acetyl-D-glucosamine 6-phosphate + (R)-lactate (EC 4.2.1.126)
   enzyme: N-acetylmuramic acid 6-phosphate etherase, encoded by murQ (PPHIGDPK_00193)
5. N-acetyl-D-glucosamine 6-phosphate + H2O => D-glucosamine 6-phosphate + acetate (EC 3.5.1.25)
   enzyme: N-acetylglucosamine-6-phosphate deacetylase, encoded by nagA (PPHIGDPK_00636)
6. D-glucosamine 6-phosphate <=> α-D-glucosamine 1-phosphate (EC 5.4.2.10)
   enzyme: Phosphoglucosamine mutase, encoded by glmM (PPHIGDPK_00914)
7. acetyl-CoA + α-D-glucosamine 1-phosphate => N-acetyl-α-D-glucosamine 1-phosphate + coenzyme A + H+ (EC 2.3.1.157)
   no enzyme is linked to this step in the database
8. UTP + N-acetyl-α-D-glucosamine 1-phosphate + H+ => UDP-N-acetyl-α-D-glucosamine + diphosphate (EC 2.7.7.23)
   no enzyme is linked to this step in the database
9. UDP-N-acetyl-α-D-glucosamine + phosphoenolpyruvate => UDP-N-acetyl-α-D-glucosamine-enolpyruvate + phosphate (EC 2.5.1.7)
   enzyme: UDP-N-acetylglucosamine 1-carboxyvinyltransferase 1, encoded by murAA (PPHIGDPK_00837)
   enzyme: UDP-N-acetylglucosamine 1-carboxyvinyltransferase, encoded by murA1 (PPHIGDPK_01029)
10. H+ + NADPH + UDP-N-acetyl-α-D-glucosamine-enolpyruvate => NADP+ + UDP-N-acetyl-α-D-muramate (EC 1.3.1.98)
   enzyme: UDP-N-acetylenolpyruvoylglucosamine reductase, encoded by murB (PPHIGDPK_00161)
11. L-alanyl-γ-D-glutamyl-meso-2,6-diaminopimeloyl-D-alanine + H2O => L-alanyl-γ-D-glutamyl-meso-diaminopimelate + D-alanine (EC 3.4.17.13)
   no enzyme is linked to this step in the database
   follows step 1
12. UDP-N-acetyl-α-D-muramate + L-alanyl-γ-D-glutamyl-meso-diaminopimelate + ATP => H+ + UDP-N-acetyl-α-D-muramoyl-L-alanyl-γ-D-glutamyl-meso-2,6-diaminopimelate + ADP + phosphate (EC 6.3.2.45)
   no enzyme is linked to this step in the database
   follows step 10

Genes (9): sle1, nagZ, strH, murQ, nagA, glmM, murAA, murA1, murB

The pathway described above is: anhydromuropeptides recycling I

Identifier: PWY0-1261
Synonyms: 1,6-anhydro-N-acetylmuramic acid recycling I; cell wall recycling I
Pathway class: Anhydromuropeptide Recycling
Evidence: computational
